Cadherin signaling - Pseudoliparis swirei (Mariana hadal snailfish)
KEGG pathway pswi04519
Organism: Pseudoliparis swirei (Mariana hadal snailfish) (Eukaryotes > Animals > Fishes > other Teleostei)
Derived from the reference map by orthology, which does not show that the pathway is active here.

[Interactions and regulation (reference wiring, genes placed by orthology)]
* The complex of wasf1 + 130201365 [ABI2]/130204287 [ABI2] + nckap1l + cyfip1/cyfip2 activates arpc4 group (arpc4, arpc3, arpc1a, arpc1b, actr2a, arpc2, 130194409 [ARPC5], 130208391 [ARPC4], zgc:86896, 130201520 [ACTR3], 130204554 [ACTR3], zgc:101810).
* arpc4 group activates actb2/actb1/130197323 [ACTB_G1].
* wnt16 group (wnt16, wnt4, wnt4b, wnt1, wnt2, wnt3a, wnt3, wnt5a, wnt5b, wnt6b, wnt7bb, wnt7ab, wnt7ba, wnt7aa, wnt8b, wnt10b, wnt10a, wnt11, wnt9b, wnt9a, 130199368 [WNT2], 130208911 [WNT2], 130210086 [WNT8], 130210110 [WNT8]) activates the complex of lrp5/lrp6 + fzd10 group (fzd10, fzd9b, fzd2, fzd5, fzd8a, fzd3a, fzd1, fzd4, 130197907 [FZD5_8], 130193185 [FZD3], 130207579 [FZD1_7], 130212645 [FZD6]).
* The complex of lrp5/lrp6 + fzd10 group activates dvl1a/dvl2/130198133 [DVL].
* dvl1a/dvl2/130198133 [DVL] inhibits the complex of gsk3ba + axin1 group (axin1, axin2, 130190359 [AXIN1], 130190427 [AXIN2]) + apc2/apc.
* cdh7a group (cdh7a, cdh11, cdh15, cdh16, cdh17, cdh26.1, cdh27, cdh23, cdh31, 130193901 [CDH2], 130206382 [CDH10], 130206449 [CDH12], 130206293 [CDH18], 130205959 [CDH20], 130200131 [CDH26], 130208752 [CDH22], 130194998 [CDH1]) dissociates from ctnnd1 group (ctnnd1, ctnnd2a, 130209459 [CTNND1], 130198496 [CTNND2]) and ctnnb1/130194358 [CTNNB1].
* ctnnd1 group activates vav2 group (vav2, vav3a, 130190604 [VAV], 130198187 [VAV]).
* ctnnd1 group inhibits rhoab group (rhoab, rhoca, 130199147 [RHOA], 130199381 [RHOA], 130199386 [RHOA], 130208155 [RHOA]).
* vav2 group activates cdc42l/130199341 [CDC42]/130208099 [CDC42] and rac1b group (rac1b, rac2, rac3b, 130203598 [RAC1]).
* rhoab group activates rock2a/130202379 [ROCK2].
* rock2a/130202379 [ROCK2] indirectly activates ikbkb group (ikbkb, ikbkg, 130203616 [IKBKA], 130207612 [IKBKA]).
* ikbkb group activates nfkbiab/130202682 [NFKBIA] by phosphorylation.
* nfkbiab/130202682 [NFKBIA] dissociates from the complex of nfkb1 + rela.
* ctnnb1/130194358 [CTNNB1] indirectly activates ctnnb1/130194358 [CTNNB1].
* ctnnb1/130194358 [CTNNB1] dissociates from ctnna2/ctnna1.
* ctnnb1/130194358 [CTNNB1] activates the complex of lef1 group (lef1, tcf7, tcf7l2, tcf7l1b, tcf7l1a) + crebbpb group (crebbpb, ep300b, crebbpa, 130203276 [EP300]).
* ctnna2/ctnna1 inhibits ikbkb group.
* gsk3ba inhibits ctnnb1/130194358 [CTNNB1] by phosphorylation.
* The complex of 130210065 [PCDHB] + 130210074 [PCDHGC] inhibits ptk2bb/130204622 [PTK2B] and ptk2aa/130188028 [PTK2].
* ptk2bb/130204622 [PTK2B] inhibits rac1b group.
* ptk2bb/130204622 [PTK2B] inhibits gsk3ba by phosphorylation.
* rac1b group activates wasf1.
* 130210074 [PCDHGC] indirectly activates axin1 group.
* axin1 group activates the complex of gsk3ba + apc2/apc + csnk1a1.
* 130210074 [PCDHGC] inhibits ctnnb1/130194358 [CTNNB1].
* ppp1r1b/130203473 [PPP1R1B] inhibits ppp1caa group (ppp1caa, ppp1cc, 130201761 [PPP1C], 130202775 [PPP1C], 130204081 [PPP1C], 130211486 [PPP1C]).
* cdh7a group binds ctnnb1/130194358 [CTNNB1], jupa/130189278 [JUP] and ctnnd1 group.
* cdh7a group activates erbb2/130206605 [EGFR], fgfr1a/fgfr1b, met, flt4/kdr, igf1rb/igf1ra and pdgfra/pdgfrb.
* ctnnd1 group activates arhgap35b/arhgap35a.
* arhgap35b/arhgap35a inhibits rhoab group.
* jupa/130189278 [JUP] binds ctnna2/ctnna1.
* ctnna2/ctnna1 binds wtip/ajuba/limd1a, actb2/actb1/130197323 [ACTB_G1] and afdna group (afdna, lima1a, tjp1a, tjp1b, actn1, actn4, 130201731 [FMN1], 130203024 [FMN1], 130208694 [LIMA1], 130203653 [VCL], 130207611 [VCL]).
* ctnna2/ctnna1 activates the complex of wwc1 + nf2b.
* wtip/ajuba/limd1a indirectly activates the complex of tead1b group (tead1b, tead1a, tead3a, 130195657 [TEAD], 130208346 [TEAD]) + yap1/130191824 [YAP1].
* wtip/ajuba/limd1a inhibits the complex of lats1/lats2 + mob1a/130206437 [MOB1].
* The complex of lats1/lats2 + mob1a/130206437 [MOB1] inhibits the complex of tead1b group + yap1/130191824 [YAP1] by phosphorylation.
* afdna group binds actb2/actb1/130197323 [ACTB_G1].
* ctnnb1/130194358 [CTNNB1] binds ctnna2/ctnna1.
* wwc1 activates the complex of lats1/lats2 + mob1a/130206437 [MOB1].
* nf2b activates the complex of sav1 + stk3.
* The complex of sav1 + stk3 activates lats1/lats2 by phosphorylation.
* pcdh7a group (pcdh7a, pcdh1a, pcdh20, pcdh11, pcdh7b, 130191326 [PCDHD1], 130192874 [PCDHD1]) inhibits ppp1caa group and ctnnb1/130194358 [CTNNB1].
* pcdh10a group (pcdh10a, pcdh18a, pcdh17, pcdh8.1, pcdh8.2, pcdh18b, pcdh19, pcdh10b, pcdh12, 130188905 [PCDH12_17_18], 130198114 [PCDH12_17_18], 130205171 [PCDH12_17_18], si:ch73-233f7.1) indirectly activates the complex of gsk3ba + apc2/apc + csnk1a1.
* pcdh10a group activates taok2a group (taok2a, taok3a, taok2b, taok3b, taok1a, 130190125 [TAO]).
* pcdh10a group binds cdh11/130193901 [CDH2].
* mapk12a group (mapk12a, mapk13, mapk14a, mapk11, mapk12b, mapk14b, zgc:171775) activates the complex of 130193901 [CDH2] + pcdh10a group + taok2a group.
* erbb2/130206605 [EGFR] indirectly activates rras group (rras, rras2, mrasa, kras, 130195891 [HRAS], zgc:55558).
* rras group activates raf1a.
* raf1a activates map2k1/map2k2a by phosphorylation.
* map2k1/map2k2a activates mapk3/mapk1 by phosphorylation.
* pcdh10a group binds 130193901 [CDH2] and the complex of wasf1 + 130201365 [ABI2]/130204287 [ABI2] + nckap1l + cyfip1/cyfip2.
* The complex of wasf1 + 130201365 [ABI2]/130204287 [ABI2] + nckap1l + cyfip1/cyfip2 activates arpc4 group.
* actb2/actb1/130197323 [ACTB_G1] indirectly activates 130193901 [CDH2] and gabrr3a group (gabrr3a, gabra3, gabra5, gabra4, gabra6a, gabra1, gabra6b, gabrb2a, gabrg2, gabrzb, gabrp, gabrb4, 130201596 [GABRR], 130202038 [GABRR], 130202401 [GABRR], 130206612 [GABRR], 130204432 [GABRA], 130209916 [GABRA], 130204431 [GABRB], 130212186 [GABRB], 130199843 [GABRD], 130204581 [GABRG]).
* pcdh10a group binds gabrr3a group.
* erbin inhibits shoc2.
* shoc2 activates rras group.
* pkp1a/pkp1b inhibits the complex of ywhaz group (ywhaz, ywhaba, ywhae1, ywhag1, ywhag2, 130199519 [YWHAB_Q_Z], 130202055 [YWHAB_Q_Z], 130191823 [YWHAE]) + yap1/130191824 [YAP1].
* pkp2 indirectly activates yap1/130191824 [YAP1].
* pcdh15a/130204109 [PCDH15] binds cdh23.
* cdh23 binds ush1c/ush1ga.
* ush1c/ush1ga binds myo1ea group (myo1ea, myo1f, myo1ha, myo1g, myo1b, myo1d, myo1hb, myo1ca, myo1eb, myo7aa, 130211239 [MYO1]).
* cdh23 binds pcdh15a/130204109 [PCDH15].
* pcdh15a/130204109 [PCDH15] binds the complex of lhfpl5b group (lhfpl5b, lhfpl3, lhfpl2a, lhfpl5a, lhfpl4a, 130194967 [LHFPL], 130196191 [LHFPL], 130199821 [LHFPL], 130210269 [LHFPL]) + tmie + tmc6a group (tmc6a, tmc6b, tmc5, tmc8, tmc2b, tmc1, tmc2a, tmc4, 130190651 [TMC], 130193291 [TMC]) + cib2/130192905 [CIB2].
* wnt16 group activates the complex of lrp5/lrp6 + fzd10 group.
* The complex of lrp5/lrp6 + fzd10 group indirectly activates ctnnb1/130194358 [CTNNB1].
* ctnnb1/130194358 [CTNNB1] activates the complex of lef1 group + crebbpb group.
* The complex of dsg2.1/dsg2l + dsc2l binds the complex of pkp3a group (pkp3a, pkp1a, pkp1b, pkp2, 130192733 [PKP3]) + dspa + jupa/130189278 [JUP].
* The complex of dsg2.1/dsg2l + dsc2l indirectly activates gja1b and scn3b group (scn3b, scn1ba, scn1bb, scn4bb, si:ch211-225p5.8, 130212086 [SCN4B]).
* The complex of pkp3a group + dspa + jupa/130189278 [JUP] binds krt94 group (krt94, krt98, krt1-c5, desma, vimr2, 130188151 [KRT1], 130189889 [KRT1], 130190021 [KRT1], 130190196 [KRT1], 130190197 [KRT1], 130190506 [KRT1], 130199577 [KRT1], 130199787 [KRT1], 130204523 [KRT1], si:ch211-243g18.2, 130208808 [KRT1], 130199555 [KRT2], 130199819 [KRT2], 130199927 [KRT2], 130204524 [KRT2], si:dkey-222f2.1, 130208535 [KRT2], 130208773 [KRT2], 130198532 [VIM], 130208782 [VIM]).
* jupa/130189278 [JUP] inhibits ctnnb1/130194358 [CTNNB1].
* fat4 binds amotl2a/130197969 [AMOTL], the complex of si:dkey-92j12.5/130211601 [MPDZ] + pals1a/pals1b and rerea/rereb.
* celsr3/celsr2/celsr1a binds the complex of celsr3/celsr2/celsr1a + vangl1 group (vangl1, 130190958 [VANGL], 130204288 [VANGL], 130211573 [VANGL]).
* fat1a group (fat1a, fat2, fat3a, 130191992 [FAT1_3]) binds rerea/rereb, nckap1l group (nckap1l, cyfip1, cyfip2, wasf1, 130201365 [ABI2], 130204287 [ABI2]) and evla group (evla, evlb, enah, vaspb).
* vangl1 group activates prickle3 group (prickle3, prickle2b, 130195039 [PRICKLE], 130199890 [PRICKLE], 130200839 [PRICKLE]).
* wnt5a/wnt5b/wnt11 activates the complex of celsr3/celsr2/celsr1a + fzd10 group.
* The complex of celsr3/celsr2/celsr1a + fzd10 group activates the complex of dvl1a/dvl2/130198133 [DVL] + 130202996 [ANKRD6].
* The complex of dvl1a/dvl2/130198133 [DVL] + 130202996 [ANKRD6] activates daam2/130202465 [DAAM]/130202546 [DAAM].
* The complex of dvl1a/dvl2/130198133 [DVL] + 130202996 [ANKRD6] indirectly activates rac1b group.
* daam2/130202465 [DAAM]/130202546 [DAAM] dissociates from rhoab group.
* rhoab group indirectly activates mapk8b group (mapk8b, mapk10, mapk8a, mapk9).
* rac1b group indirectly activates mapk8b group.

[Genes]
* wnt2 (130194637): protein Wnt-2 isoform X1 [K00182]
* 130199368: wingless-type MMTV integration site family, member 2 [K00182]
* 130208911: wingless-type MMTV integration site family, member 2 [K00182]
* wnt3a (130198028): LOW QUALITY PROTEIN: protein Wnt-3a [K00312]
* wnt3 (130203563): proto-oncogene Wnt-3 [K00312]
* wnt4 (130208880): protein Wnt-4a [K00408]
* wnt4b (130213472): wingless-type MMTV integration site family, member 4b [K00408]
* wnt5a (130199750): protein Wnt-5a [K00444]
* wnt5b (130200592): protein Wnt-5b isoform X1 [K00444]
* wnt6b (130207725): protein Wnt-6 [K00445]
* wnt7bb (130195162): protein Wnt-7b [K00572]
* wnt7ab (130200015): wingless-type MMTV integration site family, member 7 [K00572]
* wnt7ba (130200852): protein Wnt-7b isoform X1 [K00572]
* wnt7aa (130208406): wingless-type MMTV integration site family, member 7Aa [K00572]
* wnt8b (130207171): protein Wnt-8b [K00714]
* 130210086: wingless-type MMTV integration site family, member 8 [K00714]
* 130210110: wingless-type MMTV integration site family, member 8 [K00714]
* wnt9b (130188916): LOW QUALITY PROTEIN: protein Wnt-9b [K01064]
* wnt9a (130198185): protein Wnt-9a [K01064]
* wnt10b (130199684): protein Wnt-10b [K01357]
* wnt10a (130203292): protein Wnt-10a [K01357]
* wnt11 (130212080): protein Wnt-11 [K01384]
* wnt16 (130200750): protein Wnt-16 [K01558]
* apc2 (130193827): adenomatous polyposis coli protein 2 [K02085]
* apc (130205525): adenomatous polyposis coli protein [K02085]
* 130194358: catenin beta 1 [K02105]
* ctnnb1 (130213386): catenin beta-1 [K02105]
* axin1 (130188474): axin-1 [K02157]
* 130190359: axin 1 [K02157]
* fzd2 (130188244): frizzled-2 [K02235]
* 130193185: frizzled-3-like isoform X1 [K02329]
* fzd3a (130203081): frizzled-3a isoform X1 [K02329]
* 130198133: segment polarity protein dishevelled [K02353]
* dvl1a (130199457): segment polarity protein dishevelled homolog DVL-1 isoform X1 [K02353]
* dvl2 (130211774): segment polarity protein dishevelled homolog DVL-2 [K02353]
* fzd4 (130211097): frizzled-4 [K02354]
* 130197907: frizzled-8-like [K02375]
* fzd5 (130202863): frizzled-5 [K02375]
* fzd8a (130205890): frizzled-8a [K02375]
* 130212645: frizzled-6-like [K02376]
* fzd1 (130206439): frizzled-1 [K02432]
* 130207579: frizzled-7-A-like [K02432]
* nfkb1 (130209351): nuclear factor NF-kappa-B p105 subunit isoform X1 [K02580]
* tcf7 (130211081): transcription factor 7 isoform X1 [K02620]
* 130195891: GTPase HRas [K02833]
* fzd10 (130196503): frizzled-10 [K02842]
* fzd9b (130210566): frizzled-9b [K02842]
* lrp5 (130194667): low-density lipoprotein receptor-related protein 5 isoform X1 [K03068]
* lrp6 (130200857): LOW QUALITY PROTEIN: low-density lipoprotein receptor-related protein 6 [K03068]
* gsk3ba (130200655): glycogen synthase kinase-3 beta isoform X1 [K03083; EC 2.7.11.26]
* wnt1 (130199685): protein Wnt-1 [K03209]
* 130206605: melanoma receptor tyrosine-protein kinase-like [K04361; EC 2.7.10.1]
* fgfr1a (130196352): fibroblast growth factor receptor 1-A isoform X1 [K04362; EC 2.7.10.1]
* fgfr1b (130205528): fibroblast growth factor receptor 1b isoform X1 [K04362; EC 2.7.10.1]
* pdgfra (130193912): platelet-derived growth factor receptor alpha [K04363; EC 2.7.10.1]
* raf1a (130199044): raf-1 proto-oncogene, serine/threonine kinase a isoform X1 [K04366; EC 2.7.11.1]
* map2k1 (130194985): dual specificity mitogen-activated protein kinase kinase 1 [K04368; EC 2.7.12.2]
* map2k2a (130194253): dual specificity mitogen-activated protein kinase kinase 2a [K04369; EC 2.7.12.2]
* mapk3 (130189362): mitogen-activated protein kinase 3 [K04371; EC 2.7.11.24]
* mapk1 (130196458): mitogen-activated protein kinase 1 [K04371; EC 2.7.11.24]
* axin2 (130189122): axin-2 isoform X1 [K04385]
* 130190427: axin 2 [K04385]
* rac1b (130188305): ras-related C3 botulinum toxin substrate 1b [K04392]
* 130203598: ras-related C3 botulinum toxin substrate 1-like [K04392]
* 130199341: cell division control protein 42 homolog isoform X1 [K04393]
* 130208099: cell division control protein 42 homolog isoform X1 [K04393]
* cdc42l (130213488): cell division cycle 42, like [K04393]
* stk3 (130191576): serine/threonine-protein kinase 3 isoform X1 [K04412]
* taok2a (130188657): serine/threonine-protein kinase TAO2 isoform X1 [K04429; EC 2.7.11.1]
* 130190125: serine/threonine-protein kinase TAO1-like isoform X1 [K04429; EC 2.7.11.1]
* taok3a (130196239): serine/threonine-protein kinase TAO3 [K04429; EC 2.7.11.1]
* taok2b (130204063): serine/threonine-protein kinase TAO2 isoform X1 [K04429; EC 2.7.11.1]
* taok3b (130205785): serine/threonine-protein kinase TAO3 [K04429; EC 2.7.11.1]
* taok1a (130210298): serine/threonine-protein kinase TAO1 [K04429; EC 2.7.11.1]
* mapk8b (130203361): mitogen-activated protein kinase 8 [K04440; EC 2.7.11.24]
* mapk10 (130205358): mitogen-activated protein kinase 10 isoform X1 [K04440; EC 2.7.11.24]
* mapk8a (130206778): mitogen-activated protein kinase 8 isoform X1 [K04440; EC 2.7.11.24]
* mapk9 (130209426): mitogen-activated protein kinase 9 [K04440; EC 2.7.11.24]
* mapk12a (130195729): mitogen-activated protein kinase 12 isoform X1 [K04441; EC 2.7.11.24]
* mapk13 (130199473): mitogen-activated protein kinase 13 [K04441; EC 2.7.11.24]
* zgc:171775 (130199820): STKc_p38 domain-containing protein [K04441; EC 2.7.11.24]
* mapk14a (130200204): mitogen-activated protein kinase 14A isoform X1 [K04441; EC 2.7.11.24]
* mapk11 (130200241): mitogen-activated protein kinase 11 isoform X1 [K04441; EC 2.7.11.24]
* mapk12b (130200493): mitogen-activated protein kinase 12b isoform X1 [K04441; EC 2.7.11.24]
* mapk14b (130208586): mitogen-activated protein kinase 14B [K04441; EC 2.7.11.24]
* 130203616: inhibitor of nuclear factor kappa-B kinase subunit alpha-like isoform X1 [K04467; EC 2.7.11.10]
* 130207612: inhibitor of nuclear factor kappa-B kinase subunit alpha-like isoform X1 [K04467; EC 2.7.11.10]
* tcf7l1b (130197066): transcription factor 7-like 1-B isoform X1 [K04490]
* tcf7l1a (130205718): transcription factor 7-like 1-A [K04490]
* tcf7l2 (130203272): transcription factor 7-like 2 isoform X1 [K04491]
* lef1 (130190413): lymphoid enhancer-binding factor 1 isoform X1 [K04492]
* crebbpb (130188720): CREB binding protein b isoform X1 [K04498; EC 2.3.1.48]
* ep300b (130189219): histone acetyltransferase p300 isoform X1 [K04498; EC 2.3.1.48]
* crebbpa (130189470): CREB-binding protein isoform X1 [K04498; EC 2.3.1.48]
* 130203276: histone acetyltransferase p300-like [K04498; EC 2.3.1.48]
* psen1 (130201518): presenilin-1 [K04505; EC 3.4.23.-]
* 130190958: vang-like [K04510]
* 130204288: vang-like [K04510]
* vangl1 (130204746): vang-like protein 1 [K04510]
* 130211573: vang-like [K04510]
* 130195039: prickle [K04511]
* prickle3 (130199324): prickle-like protein 2 [K04511]
* 130199890: prickle [K04511]
* 130200839: prickle [K04511]
* prickle2b (130208349): prickle-like protein 2b [K04511]
* daam2 (130201085): disheveled-associated activator of morphogenesis 2 isoform X1 [K04512]
* 130202465: disheveled-associated activator of morphogenesis 1-like isoform X1 [K04512]
* 130202546: disheveled-associated activator of morphogenesis 1-like [K04512]
* 130199147: rho-related GTP-binding protein RhoA-C-like [K04513]
* rhoab (130199269): rho-related GTP-binding protein RhoA-B [K04513]
* 130199381: rho-related GTP-binding protein RhoA-C-like [K04513]
* 130199386: rho-related GTP-binding protein RhoA-D [K04513]
* rhoca (130207902): ras homolog family member Ca [K04513]
* 130208155: rho-related GTP-binding protein RhoA-B [K04513]
* psen2 (130191381): presenilin 2 [K04522; EC 3.4.23.-]
* celsr1a (130200427): cadherin EGF LAG seven-pass G-type receptor 1 isoform X1 [K04600]
* celsr2 (130208121): cadherin EGF LAG seven-pass G-type receptor 2 isoform X1 [K04601]
* celsr3 (130199129): cadherin EGF LAG seven-pass G-type receptor 3 [K04602]
* nfkbiab (130201939): nuclear factor of kappa light polypeptide gene enhancer in B-cells inhibitor, alpha b [K04734]
* 130202682: NF-kappa-B inhibitor alpha-like [K04734]
* rela (130211483): transcription factor p65 isoform X1 [K04735]
* scn1ba (130187971): voltage-gated sodium channel type I beta [K04845]
* si:ch211-225p5.8 (130187972): voltage-gated sodium channel type I beta [K04845]
* scn1bb (130206105): voltage-gated sodium channel type I beta [K04845]
* scn3b (130211011): voltage-gated sodium channel type III beta [K04847]
* scn4bb (130191905): voltage-gated sodium channel type IV beta [K04848]
* 130212086: voltage-gated sodium channel type IV beta [K04848]
* erbb2 (130203325): receptor tyrosine-protein kinase erbB-2 [K05083; EC 2.7.10.1]
* igf1rb (130192406): insulin-like growth factor 1b receptor isoform X1 [K05087; EC 2.7.10.1]
* igf1ra (130194898): insulin-like growth factor 1a receptor [K05087; EC 2.7.10.1]
* pdgfrb (130209934): platelet-derived growth factor receptor beta [K05089; EC 2.7.10.1]
* flt4 (130209500): vascular endothelial growth factor receptor 3 isoform X1 [K05097; EC 2.7.10.1]
* kdr (130193789): vascular endothelial growth factor receptor 2 isoform X1 [K05098; EC 2.7.10.1]
* met (130194916): hepatocyte growth factor receptor [K05099; EC 2.7.10.1]
* ryk (130193826): tyrosine-protein kinase RYK [K05128; EC 2.7.10.1]
* gabra3 (130191704): gamma-aminobutyric acid receptor subunit alpha-2 [K05175]
* gabra5 (130193494): gamma-aminobutyric acid receptor subunit alpha-5 [K05175]
* 130204432: gamma-aminobutyric acid receptor subunit alpha-5-like [K05175]
* 130209916: gamma-aminobutyric acid receptor subunit alpha-2 [K05175]
* gabra4 (130209992): gamma-aminobutyric acid receptor subunit alpha-4 [K05175]
* gabra6a (130210154): gamma-aminobutyric acid receptor subunit alpha-6a [K05175]
* gabra1 (130212194): gamma-aminobutyric acid receptor subunit alpha-1 isoform X1 [K05175]
* gabra6b (130212224): gamma-aminobutyric acid receptor subunit alpha-6 [K05175]
* 130204431: gamma-aminobutyric acid receptor subunit beta-3-like [K05181]
* gabrb2a (130209336): gamma-aminobutyric acid receptor subunit beta-2a [K05181]
* 130212186: gamma-aminobutyric acid receptor subunit beta-2-like [K05181]
* 130199843: gamma-aminobutyric acid receptor subunit delta-like [K05184]
* 130204581: gamma-aminobutyric acid receptor subunit gamma-3 isoform X1 [K05186]
* gabrg2 (130212204): gamma-aminobutyric acid receptor subunit gamma-2 isoform X1 [K05186]
* gabrzb (130207172): gamma-aminobutyric acid receptor subunit pi [K05189]
* gabrp (130209667): gamma-aminobutyric acid receptor subunit pi [K05189]
* gabrr3a (130190633): gamma-aminobutyric acid receptor subunit rho-3a [K05190]
* 130201596: gamma-aminobutyric acid receptor subunit rho-2-like [K05190]
* 130202038: gamma-aminobutyric acid receptor subunit rho-1-like [K05190]
* 130202401: gamma-aminobutyric acid receptor subunit rho-2-like [K05190]
* 130206612: gamma-aminobutyric acid receptor subunit rho-3 [K05190]
* gabrb4 (130212586): gamma-aminobutyric acid receptor subunit beta-4 [K05192]
* rerea (130200201): arginine-glutamic acid dipeptide repeats protein isoform X1 [K05628]
* rereb (130208235): arginine-glutamic acid dipeptide repeats protein isoform X1 [K05628]
* 130194998: cadherin 1, type 1, E-cadherin [K05689]
* cdh31 (130206976): B-cadherin [K05689]
* ctnnd1 (130189494): catenin delta-1 isoform X1 [K05690]
* 130209459: catenin (cadherin-associated protein), delta 1 [K05690]
* ctnna2 (130190680): catenin alpha-2 isoform X1 [K05691]
* ctnna1 (130209242): LOW QUALITY PROTEIN: catenin alpha-1 [K05691]
* actb2 (130189340): actin, cytoplasmic 2 [K05692]
* actb1 (130190730): actin, cytoplasmic 1 isoform X1 [K05692]
* 130197323: actin, cytoplasmic 2-like [K05692]
* actn1 (130201236): alpha-actinin-1 isoform X1 [K05699]
* actn4 (130210317): alpha-actinin-4 isoform X1 [K05699]
* 130203653: vinculin [K05700]
* 130207611: vinculin-like isoform X1 [K05700]
* tjp1a (130192633): tight junction protein ZO-1 [K05701]
* tjp1b (130194721): tight junction protein ZO-1 isoform X1 [K05701]
* afdna (130202911): afadin isoform X1 [K05702]
* 130188028: focal adhesion kinase 1-like isoform X1 [K05725; EC 2.7.10.2]
* ptk2aa (130195436): protein tyrosine kinase 2aa isoform X1 [K05725; EC 2.7.10.2]
* 130190604: guanine nucleotide exchange factor VAV [K05730]
* 130198187: guanine nucleotide exchange factor VAV [K05730]
* vav2 (130204846): guanine nucleotide exchange factor VAV2 isoform X1 [K05730]
* vav3a (130206052): guanine nucleotide exchange factor VAV [K05730]
* arhgap35b (130209694): rho GTPase-activating protein 35 [K05732]
* arhgap35a (130210282): rho GTPase-activating protein 35 [K05732]
* enah (130202367): LOW QUALITY PROTEIN: protein enabled homolog [K05746]
* cyfip1 (130193492): cytoplasmic FMR1-interacting protein 1 homolog [K05749]
* cyfip2 (130209835): cytoplasmic FMR1-interacting protein 2 isoform X1 [K05749]
* nckap1l (130207979): nck-associated protein 1-like [K05750]
* 130201365: abl interactor 2 [K05751]
* 130204287: abl interactor 2 [K05751]
* wasf1 (130202329): actin-binding protein WASF1 isoform X1 [K05753]
* 130194409: actin-related protein 2\/3 complex subunit 5-like [K05754]
* arpc4 (130208377): actin-related protein 2/3 complex subunit 4 [K05755]
* 130208391: actin-related protein 2\/3 complex subunit 4-like [K05755]
* arpc3 (130205032): actin-related protein 2/3 complex subunit 3 [K05756]
* zgc:86896 (130188054): actin-related protein 2/3 complex subunit 1A-A isoform X1 [K05757]
* arpc1a (130190571): actin-related protein 2/3 complex subunit 1A [K05757]
* arpc1b (130190579): actin-related protein 2/3 complex subunit 1B [K05757]
* arpc2 (130204648): actin-related protein 2/3 complex subunit 2 [K05758]
* ptk2bb (130202125): protein tyrosine kinase 2 beta, b isoform X1 [K05871; EC 2.7.10.2]
* 130204622: protein-tyrosine kinase 2-beta-like [K05871; EC 2.7.10.2]
* pals1a (130201226): protein PALS1 [K06091]
* pals1b (130202743): MAGUK p55 subfamily member 5b isoform X1 [K06091]
* si:dkey-92j12.5 (130189977): multiple PDZ domain protein isoform X1 [K06095]
* 130211601: multiple PDZ domain protein [K06095]
* amotl2a (130194354): angiomotin-like 2a isoform X1 [K06104]
* 130197969: angiomotin like [K06104]
* psenen (130213343): presenilin enhancer 2 [K06170]
* ncstn (130190986): nicastrin [K06171]
* aph1b (130193052): gamma-secretase subunit APH-1 [K06172]
* ppp1caa (130188869): protein phosphatase 1, catalytic subunit, alpha isozyme a [K06269; EC 3.1.3.16]
* ppp1cc (130196122): serine/threonine-protein phosphatase PP1-gamma catalytic subunit A [K06269; EC 3.1.3.16]
* 130201761: serine/threonine-protein phosphatase PP1-beta catalytic subunit-like [K06269; EC 3.1.3.16]
* 130202775: serine/threonine-protein phosphatase PP1-beta catalytic subunit-like [K06269; EC 3.1.3.16]
* 130204081: serine/threonine-protein phosphatase alpha-2 isoform-like [K06269; EC 3.1.3.16]
* 130211486: serine/threonine-protein phosphatase PP1-beta catalytic subunit [K06269; EC 3.1.3.16]
* vaspb (130210962): vasodilator-stimulated phosphoprotein isoform X1 [K06274]
* 130191823: 14-3-3 protein epsilon-like [K06630]
* ywhae1 (130210444): tyrosine 3-monooxygenase/tryptophan 5-monooxygenase activation protein, epsilon polypeptide 1 [K06630]
* mob1a (130197225): MOB kinase activator 1 [K06685]
* 130206437: MOB kinase activator 1 [K06685]
* adam10a (130192162): disintegrin and metalloproteinase domain-containing protein 10 [K06704; EC 3.4.24.81]
* si:ch1073-396h14.1 (130193741): disintegrin and metalloproteinase domain-containing protein 10 [K06704; EC 3.4.24.81]
* 130195476: disintegrin and metalloproteinase domain-containing protein 10-like [K06704; EC 3.4.24.81]
* 130193901: cadherin-2-like isoform X1 [K06736]
* cdh7a (130206558): cadherin 7, type 2 [K06799]
* 130206382: cadherin 10, type 2, T2-cadherin [K06802]
* cdh11 (130206772): cadherin 11, type 2, OB-cadherin [K06803]
* 130206449: cadherin 12, type 2, N-cadherin 2 [K06804]
* 130206293: cadherin 18, type 2 [K06805]
* 130205959: cadherin 20, type 2 [K06807]
* cdh15 (130192160): cadherin 15, M-cadherin [K06809]
* cdh16 (130192373): cadherin 16, KSP-cadherin [K06810]
* cdh17 (130187999): cadherin 17, LI cadherin [K06811]
* 130208752: cadherin 22 [K06812]
* cdh23 (130207543): cadherin 23 [K06813]
* ikbkb (130196210): inhibitor of nuclear factor kappa-B kinase subunit beta isoform X1 [K07209; EC 2.7.11.10]
* ikbkg (130199061): NF-kappa-B essential modulator isoform X1 [K07210]
* gja1b (130202370): gap junction alpha-1 protein [K07372]
* dsg2.1 (130194276): desmoglein 2 [K07597]
* dsg2l (130198308): desmoglein 2 [K07597]
* dsc2l (130198441): desmocollin 2 [K07601]
* 130188151: spidroin-2-like isoform X1 [K07604]
* krt94 (130189633): keratin 94 isoform X1 [K07604]
* 130189889: keratin, type I cytoskeletal 19-like isoform X1 [K07604]
* krt98 (130190020): keratin 98 [K07604]
* 130190021: keratin, type I cytoskeletal 13-like [K07604]
* 130190196: keratin, type I cytoskeletal 13-like [K07604]
* 130190197: keratin, type I cytoskeletal 20-like [K07604]
* 130190506: keratin, type I cytoskeletal 13-like [K07604]
* krt1-c5 (130197269): keratin, type 1, gene c5 [K07604]
* 130199577: keratin, type I cytoskeletal 18-like [K07604]
* 130199787: keratin, type I cytoskeletal 18-like [K07604]
* 130204523: keratin, type I cytoskeletal 18-like [K07604]
* si:ch211-243g18.2 (130205802): keratin, type I cytoskeletal 18 [K07604]
* 130208808: keratin, type I cytoskeletal 18-like isoform X1 [K07604]
* 130199555: keratin, type II cytoskeletal 8-like [K07605]
* 130199819: keratin, type II cytoskeletal cochleal-like [K07605]
* 130199927: keratin, type II cytoskeletal cochleal-like [K07605]
* 130204524: keratin, type II cytoskeletal 8-like [K07605]
* si:dkey-222f2.1 (130207984): keratin, type II cytoskeletal 8 [K07605]
* 130208535: keratin, type II cytoskeletal 8-like [K07605]
* 130208773: keratin, type II cytoskeletal 8-like [K07605]
* 130198532: vimentin A2-like [K07606]
* 130208782: vimentin-like [K07606]
* vimr2 (130209614): desmin [K07606]
* desma (130207899): desmin a isoform X1 [K07610]
* zgc:55558 (130189051): GTPase KRas [K07827]
* kras (130195239): GTPase KRas isoform X1 [K07827]
* rras (130189027): ras-related protein R-Ras [K07830]
* rras2 (130192980): ras-related protein R-Ras2 [K07830]
* mrasa (130201440): ras-related protein M-Ras [K07831]
* rac2 (130189990): ras-related C3 botulinum toxin substrate 2 isoform X1 [K07860]
* rac3b (130203394): ras-related C3 botulinum toxin substrate 3b [K07861]
* lats1 (130202250): serine/threonine-protein kinase LATS1 isoform X1 [K08791; EC 2.7.11.1]
* lats2 (130206078): serine/threonine-protein kinase LATS2 [K08791; EC 2.7.11.1]
* csnk1a1 (130209393): casein kinase I isoform X1 [K08957; EC 2.7.11.1]
* tead1b (130192966): transcriptional enhancer factor TEF-1 isoform X1 [K09448]
* 130195657: transcriptional enhancer factor TEF-3-like [K09448]
* tead1a (130195774): transcriptional enhancer factor TEF-1a [K09448]
* tead3a (130200026): transcriptional enhancer factor TEF-5 [K09448]
* 130208346: transcriptional enhancer factor TEF-5-like isoform X1 [K09448]
* 130189278: junction plakoglobin-like [K10056]
* jupa (130190067): junction plakoglobin a isoform X1 [K10056]
* myo1ea (130192216): unconventional myosin-Ie isoform X1 [K10356]
* myo1f (130194058): unconventional myosin-If isoform X1 [K10356]
* myo1ha (130196127): unconventional myosin-Ih isoform X1 [K10356]
* myo1g (130197716): LOW QUALITY PROTEIN: unconventional myosin-Ig [K10356]
* myo1b (130200332): unconventional myosin-Ib isoform X1 [K10356]
* myo1d (130204118): unconventional myosin-Id [K10356]
* myo1hb (130205780): unconventional myosin-Ih [K10356]
* myo1ca (130209703): unconventional myosin-Ic isoform X1 [K10356]
* 130211239: unconventional myosin-Ic-like isoform X1 [K10356]
* myo1eb (130213182): myosin IEb [K10356]
* myo7aa (130210540): myosin VIIAa isoform X1 [K10359]
* 130201731: formin-like [K10367]
* 130203024: uncharacterized protein LOC130203024 [K10367]
* dspa (130197950): desmoplakin-A isoform X1 [K10381]
* pkp1a (130199357): plakophilin-1 [K10387]
* pkp1b (130208021): plakophilin-1 [K10387]
* pkp2 (130200548): plakophilin 2 [K12642]
* erbin (130205896): erbb2-interacting protein [K12796]
* ppp1r1b (130188930): protein phosphatase 1 regulatory subunit 1B [K15494]
* 130203473: protein phosphatase 1 regulatory subunit 1B [K15494]
* 130199519: 14-3-3 protein beta/alpha-1-like [K16197]
* 130202055: 14-3-3 protein beta/alpha-1-like [K16197]
* ywhaz (130206071): 14-3-3 protein zeta/delta [K16197]
* ywhaba (130207745): 14-3-3 protein beta/alpha-A [K16197]
* ywhag1 (130191765): 14-3-3 protein gamma-1 [K16198]
* ywhag2 (130211132): 14-3-3 protein gamma-1 [K16198]
* 130210065: protocadherin beta [K16494]
* 130210074: protocadherin gamma-C5-like [K16497]
* pcdh7a (130190729): protocadherin delta 1 [K16498]
* 130191326: protocadherin delta 1 [K16498]
* pcdh1a (130192004): protocadherin delta 1 [K16498]
* 130192874: protocadherin delta 1 [K16498]
* pcdh20 (130192875): protocadherin delta 1 [K16498]
* pcdh11 (130209524): protocadherin delta 1 [K16498]
* pcdh7b (130212074): protocadherin delta 1 [K16498]
* 130188905: protocadherin 12/17/18, delta 2 [K16499]
* pcdh10a (130190064): protocadherin 12/17/18, delta 2 [K16499]
* pcdh18a (130190727): protocadherin 12/17/18, delta 2 [K16499]
* pcdh17 (130192800): protocadherin 12/17/18, delta 2 [K16499]
* 130198114: protocadherin 12/17/18, delta 2 [K16499]
* pcdh8.1 (130201897): protocadherin 12/17/18, delta 2 [K16499]
* 130205171: protocadherin 12/17/18, delta 2 [K16499]
* pcdh8.2 (130206913): protocadherin 12/17/18, delta 2 [K16499]
* pcdh18b (130209220): protocadherin 12/17/18, delta 2 [K16499]
* si:ch73-233f7.1 (130209559): protocadherin 12/17/18, delta 2 [K16499]
* pcdh19 (130209675): protocadherin 12/17/18, delta 2 [K16499, K28837]
* pcdh10b (130209921): protocadherin 12/17/18, delta 2 [K16499]
* pcdh12 (130210428): protocadherin 12/17/18, delta 2 [K16499]
* 130204109: protocadherin-15 [K16500]
* pcdh15a (130207630): protocadherin-15 [K16500]
* fat1a (130190616): protocadherin Fat 1a isoform X1 [K16506]
* 130191992: protocadherin Fat 3 [K16506]
* fat2 (130209946): protocadherin Fat 2 [K16506]
* fat3a (130211285): protocadherin Fat 3a isoform X1 [K16506]
* fat4 (130209465): protocadherin Fat 4 [K16669]
* wtip (130193119): LIM domain-containing protein [K16682]
* ajuba (130211456): LIM domain-containing protein [K16682]
* limd1a (130212945): LIM domain-containing protein [K16682]
* nf2b (130188701): NF2, moesin-ezrin-radixin like (MERLIN) tumor suppressor b [K16684]
* wwc1 (130189823): protein KIBRA [K16685]
* sav1 (130201083): scaffold protein salvador [K16686]
* 130191824: transcriptional coactivator YAP1 [K16687]
* yap1 (130210891): transcriptional coactivator YAP1 [K16687]
* actr2a (130189556): actin-related protein 2-A [K17260]
* zgc:101810 (130211686): actin-related protein 2 [K17260]
* rock2a (130201873): rho-associated protein kinase 2 isoform X1 [K17388; EC 2.7.11.39]
* 130202379: rho-associated protein kinase 2-like isoform X1 [K17388; EC 2.7.11.39]
* 130201520: actin-related protein 3-like [K18584]
* 130204554: actin-related protein 3 [K18584]
* shoc2 (130189630): leucine-rich repeat protein SHOC2 [K19613]
* 130202996: ankyrin repeat domain-containing protein 6 [K21435]
* ush1c (130195580): harmonin [K21877]
* ush1ga (130189354): Usher syndrome type-1G protein [K21878]
* tmc6a (130188560): transmembrane channel-like protein 6 [K21988]
* tmc6b (130190173): transmembrane channel-like protein 6b isoform X1 [K21988]
* tmc5 (130190263): transmembrane channel-like protein 5 [K21988]
* 130190651: transmembrane channel-like protein 7 [K21988]
* tmc8 (130190706): transmembrane channel-like protein 7 [K21988]
* 130193291: transmembrane channel-like protein 3 [K21988]
* tmc2b (130196666): transmembrane channel-like protein 2-B [K21988]
* tmc1 (130196667): LOW QUALITY PROTEIN: transmembrane channel-like protein 1 [K21988]
* tmc2a (130205655): transmembrane channel-like protein 2-A [K21988]
* tmc4 (130213395): transmembrane channel-like protein 7 isoform X1 [K21988]
* cdh26.1 (130199123): cadherin 26 [K22658]
* 130200131: cadherin 26 [K22658]
* cdh27 (130208313): cadherin 26 [K22658]
* lima1a (130199563): LIM domain and actin-binding protein 1a [K23026]
* 130208694: LIM domain and actin-binding protein 1-like isoform X1 [K23026]
* evla (130201540): Ena/VASP-like protein [K23487]
* evlb (130202793): Ena/VASP-like protein [K23487]
* 130198496: catenin delta-2 [K23491]
* ctnnd2a (130205981): catenin delta-2 isoform X1 [K23491]
* 130192905: calcium and integrin-binding protein 2 [K23837]
* cib2 (130195652): calcium and integrin-binding protein 2 [K23837]
* 130194967: LHFPL tetraspan subfamily member 3 protein-like [K23893]
* 130196191: LHFPL tetraspan subfamily member 2a protein-like [K23893]
* 130199821: LHFPL tetraspan subfamily member 4 protein-like [K23893]
* lhfpl5b (130200205): LHFPL tetraspan subfamily member 5b [K23893]
* lhfpl3 (130200795): LHFPL tetraspan subfamily member 3 protein [K23893]
* lhfpl2a (130205746): LHFPL tetraspan subfamily member 2a protein [K23893]
* lhfpl5a (130208323): LHFPL tetraspan subfamily member 5 protein [K23893]
* lhfpl4a (130208666): LHFPL tetraspan subfamily member 4 protein [K23893]
* 130210269: LHFPL tetraspan subfamily member 6 protein [K23893]
* tmie (130198384): transmembrane inner ear expressed protein [K23907]
* 130192733: plakophilin 3 [K28841]
* pkp3a (130195615): plakophilin 3 [K28841]
